Organism: Plantibacter sp. PA-3-X8, genome GCF_003856975.1 (Actinomycetota); 1 of 1 orthologous groups of one pathway present.

- Eda, 2-keto-3-deoxy-6-phosphogluconate aldolase (COG0800; EC 4.1.2.14): EAO79_RS04480 (WP_124767943.1, 219 aa), EAO79_RS13220 (WP_079705839.1, 215 aa)
  2-dehydro-3-deoxy-6-phospho-D-gluconate = D-glyceraldehyde 3-phosphate + pyruvate

Pathway or system: Entner-Doudoroff pathway.
